Path2Models BMID000000141621: Alanine, aspartate and glutamate metabolism
Organism: Pyrobaculum arsenaticum (strain DSM 13514 / JCM 11321)
24 reactions and 39 genes.
The model assigns no subsystems; reactions are grouped by the KEGG pathway of their KEGG reaction, so a group may be only a fragment of its pathway. Arrows are two-way because the pipeline did not curate directions.

1. 5-phosphoribosylamine:diphosphate phospho-alpha-D-ribosyltransferase (glutamate-amidating), EC 2.4.2.14
   H2O + L-glutamine zwitterion + 5-phosphoribosyl diphosphate <=> diphosphate(3-) + 5-phosphonato-D-ribosylaminium(1-) + L-glutamate  (intracellular)
   Genes: PARS_RS11040 or PARS_RS11105 or MetaCyc_GHGQ_2212_MONOMER or MetaCyc_GHGQ_2225_MONOMER

2. hydrogen-carbonate:L-glutamine amido-ligase (ADP-forming, carbamate-phosphorylating), EC 6.3.5.5
   H2O + 2 ATP + L-glutamine zwitterion + bicarbonate <=> 2 H(+) + carbamoyl phosphate(2-) + 2 ADP + L-glutamate + phosphate  (intracellular)
   Genes: carA or carB or MetaCyc_GHGQ_144_MONOMER or MetaCyc_GHGQ_145_MONOMER

3. carbamoyl-phosphate:L-aspartate carbamoyltransferase, EC 2.1.3.2
   H(+) + N-carbamoyl-L-aspartate(2-) + phosphate <=> carbamoyl phosphate(2-) + L-aspartate(1-)  (intracellular)
   Genes: pyrB or pyrI or MetaCyc_GHGQ_28_MONOMER or MetaCyc_GHGQ_1714_MONOMER

4. IMP:L-aspartate ligase (GDP-forming), EC 6.3.4.4
   H(+) + IMP(2-) + L-aspartate(1-) + GTP <=> 2 H(+) + GDP(2-) + N(6)-(1,2-dicarboxylatoethyl)-AMP(4-) + phosphate  (intracellular)
   Genes: PARS_RS00825 or MetaCyc_GHGQ_163_MONOMER

5. N6-(1,2-dicarboxyethyl)AMP AMP-lyase (fumarate-forming), EC 4.3.2.2
   AMP + fumarate(2-) <=> N(6)-(1,2-dicarboxylatoethyl)-AMP(4-)  (intracellular)
   Genes: purB or MetaCyc_GHGQ_162_MONOMER

6. L-Aspartate:2-oxoglutarate aminotransferase, EC 2.6.1.1
   oxaloacetate + L-glutamate <=> 2-oxoglutarate + L-aspartate(1-)  (intracellular)
   Genes: PARS_RS09635 or PARS_RS10340

7. L-Glutamate:NADP+ oxidoreductase (transaminating), EC 1.4.1.13
   H(+) + 2-oxoglutarate + L-glutamine zwitterion + NADPH <=> NADP(+) + 2 L-glutamate  (intracellular)
   Genes: PARS_RS06890 or PARS_RS09450 or PARS_RS09635 or PARS_RS10340 or PARS_RS10465 or MetaCyc_GHGQ_1113_MONOMER or MetaCyc_GHGQ_1381_MONOMER or MetaCyc_GHGQ_1114_MONOMER

8. L-glutamate:NAD+ oxidoreductase (transaminating), EC 1.4.1.14
   H(+) + NADH(2-) + 2-oxoglutarate + L-glutamine zwitterion <=> NAD(+) + 2 L-glutamate  (intracellular)
   Genes: PARS_RS06890 or PARS_RS09450 or PARS_RS09635 or PARS_RS10340 or PARS_RS10465 or MetaCyc_GHGQ_1113_MONOMER or MetaCyc_GHGQ_1381_MONOMER

9. L-glutamate:NAD+ oxidoreductase (deaminating), EC 1.4.1.2, 1.4.1.3, 1.4.1.4
   H2O + NAD(+) + L-glutamate <=> H(+) + NADH(2-) + NH4(+) + 2-oxoglutarate  (intracellular)
   Genes: PARS_RS09450 or PARS_RS10465 or PARS_RS06890 or PARS_RS09635 or PARS_RS10340

10. L-Glutamate:NADP+ oxidoreductase (deaminating), EC 1.4.1.13, 1.4.1.2, 1.4.1.3, 1.4.1.4
   H2O + NADP(+) + L-glutamate <=> H(+) + NH4(+) + 2-oxoglutarate + NADPH  (intracellular)
   Genes: PARS_RS09450 or PARS_RS10465 or PARS_RS06890 or PARS_RS09635 or PARS_RS10340 or MetaCyc_GHGQ_1113_MONOMER or MetaCyc_GHGQ_1381_MONOMER or MetaCyc_GHGQ_1114_MONOMER

11. 4-aminobutanoate:2-oxoglutarate aminotransferase, EC 2.6.1.19
   4-oxobutanoate + L-glutamate <=> 4-aminobutanoate + 2-oxoglutarate  (intracellular)
   Genes: PARS_RS00895 or MetaCyc_GHGQ_177_MONOMER

12. 4-aminobutyrate transaminase (pyruvate dependent), EC 2.6.1.-, 2.6.1.96
   4-oxobutanoate + L-alanine zwitterion <=> 4-aminobutanoate + pyruvate  (intracellular)
   Genes: PARS_RS00895

13. L-glutamate 1-carboxy-lyase (4-aminobutanoate-forming), EC 4.1.1.15, 4.1.1.19
   H(+) + L-glutamate <=> CO(2) + 4-aminobutanoate  (intracellular)
   Genes: MetaCyc_GHGQ_405_MONOMER

14. Carbon-dioxide:ammonia ligase (ADP-forming,carbamate-phosphorylating), EC 6.3.4.16
   3 H(+) + carbamoyl phosphate(2-) + 2 ADP + phosphate <=> CO(2) + NH4(+) + H2O + 2 ATP  (intracellular)
   Genes: arcC

15. L-Glutamate:ammonia ligase (ADP-forming), EC 6.3.1.2
   H(+) + L-glutamine zwitterion + ADP + phosphate <=> NH4(+) + ATP + L-glutamate  (intracellular)
   Genes: PARS_RS05545 or MetaCyc_GHGQ_1111_MONOMER

16. L-glutamine:D-fructose-6-phosphate isomerase (deaminating), EC 2.6.1.16
   L-glutamine zwitterion + beta-D-fructofuranose 6-phosphate(2-) <=> 2-ammonio-2-deoxy-D-glucopyranose 6-phosphate(1-) + L-glutamate  (intracellular)
   Genes: glmS or cobB or cobB or MetaCyc_GHGQ_1802_MONOMER

17. L-Glutamine amidohydrolase, EC 1.4.1.13, 1.4.7.1, 3.5.1.2, 3.5.1.38, 4.3.3.6, 6.3.5.4, 6.3.5.5
   H2O + L-glutamine zwitterion <=> NH4(+) + L-glutamate  (intracellular)
   Genes: PARS_RS05545 or MetaCyc_GHGQ_229_MONOMER or MetaCyc_GHGQ_1113_MONOMER or MetaCyc_GHGQ_1381_MONOMER or MetaCyc_GHGQ_144_MONOMER or MetaCyc_GHGQ_145_MONOMER or MetaCyc_GHGQ_1114_MONOMER

18. L-Alanine:2-oxoglutarate aminotransferase, EC 2.6.1.2
   pyruvate + L-glutamate <=> 2-oxoglutarate + L-alanine zwitterion  (intracellular)
   Genes: PARS_RS09445 or PARS_RS09635 or PARS_RS10340

19. L-Alanine:glyoxylate aminotransferase, EC 2.6.1.44
   pyruvate + glycine <=> L-alanine zwitterion + glyoxylate  (intracellular)
   Genes: PARS_RS09445

20. L-Alanine:NAD+ oxidoreductase (deaminating), EC 1.4.1.1
   H2O + L-alanine zwitterion + NAD(+) <=> H(+) + NADH(2-) + NH4(+) + pyruvate  (intracellular)
   Genes: PARS_RS09445

21. L-alanine:oxaloacetate aminotransferase, EC 2.6.1.12
   pyruvate + L-aspartate(1-) <=> L-alanine zwitterion + oxaloacetate  (intracellular)
   Genes: PARS_RS09445

22. L-aspartate:L-glutamine amido-ligase (AMP-forming), EC 6.3.5.4
   H2O + ATP + L-glutamine zwitterion + L-aspartate(1-) <=> H(+) + diphosphate(3-) + AMP + L-asparagine zwitterion + L-glutamate  (intracellular)
   Genes: PARS_RS06890

23. L-Citrulline:L-aspartate ligase (AMP-forming), EC 6.3.4.5
   H(+) + diphosphate(3-) + AMP + (N(omega)-L-arginino)succinate(1-) <=> L-citrulline zwitterion + ATP + L-aspartate(1-)  (intracellular)
   Genes: PARS_RS04905 or MetaCyc_GHGQ_980_MONOMER

24. 2-(Nomega-L-arginino)succinate arginine-lyase (fumarate-forming), EC 4.3.2.1
   L-argininium(1+) + fumarate(2-) <=> (N(omega)-L-arginino)succinate(1-)  (intracellular)
   Genes: PARS_RS04910 or MetaCyc_GHGQ_982_MONOMER